Inorganic Ion Transport and Metabolism in Nocardioides halotolerans DSM 19273
Subsystem of EMBL GEMs Nocardioides halotolerans DSM 19273, a genome-scale metabolic model of Nocardioides halotolerans DSM 19273. It holds 35 reactions and 20 genes.
The model file names no subsystems; reactions are grouped by the subsystem or pathway that their identifiers have in BiGG, VMH, KEGG or MetaCyc, so a group may be only a fragment of its pathway.

reaction | equation | compartment | EC | gene rule | PMID
Calcium (Ca+2) transport out via proton antiport (periplasm) | Calcium [cytosol] + H+ [periplasm] -> H+ [cytosol] + Calcium [periplasm] | several | - | WP_051247801.1 | -
Cobalt (Co+2) ABC transporter (periplasm) | ATP [cytosol] + Co2+ [cytosol] + H2O [cytosol] -> ADP [cytosol] + H+ [cytosol] + Phosphate [cytosol] + Co2+ [periplasm] | several | - | WP_028651487.1 | -
Cobalt (Co+2) transport out via proton antiport (periplasm) | Co2+ [cytosol] + H+ [periplasm] -> H+ [cytosol] + Co2+ [periplasm] | several | - | WP_028650120.1 | -
Copper (Cu+2) ABC transporter (periplasm) | ATP [cytosol] + Cu2+ [cytosol] + H2O [cytosol] -> ADP [cytosol] + H+ [cytosol] + Phosphate [cytosol] + Cu2+ [periplasm] | several | 3.6.3.4 | WP_028651487.1 or WP_084151900.1 | -
Glycosyl transferase | Enterochelin + UDPglucose -> H+ + UDP + Enterobactin monoglycosylated | cytosol | - | WP_028652333.1 or WP_051246434.1 | -
Glycosyl transferase | UDPglucose + Enterobactin monoglycosylated -> H+ + UDP + Salmochelin-S4 | cytosol | - | WP_028652333.1 or WP_051246434.1 | -
FMNH2-dependent monooxygenase | Reduced FMN + Isethionic acid + O2 -> FMN + Glycolaldehyde + H+ + H2O + Sulfite | cytosol | 1.14.14.5 | WP_028652379.1 | -
FMNH2-dependent monooxygenase (methanesulfonate) | Reduced FMN + Methanesulfonate + O2 -> Formaldehyde + FMN + H+ + H2O + Sulfite | cytosol | 1.14.14.5 | WP_028652379.1 | -
FMNH2-dependent monooxygenase (ethanesulfonate) | Ethanesulfonate + Reduced FMN + O2 -> Acetaldehyde + FMN + H+ + H2O + Sulfite | cytosol | - | WP_028652379.1 | -
FMNH2-dependent monooxygenase (butanesulfonate) | Butanesulfonate + Reduced FMN + O2 -> Butanal + FMN + H+ + H2O + Sulfite | cytosol | 1.14.14.5 | WP_028652379.1 | -
FMNH2-dependent monooxygenase (sulfoacetate) | Reduced FMN + O2 + Sulfoacetate -> FMN + Glyoxylate + H+ + H2O + Sulfite | cytosol | - | WP_028652379.1 | -
Iron (II) transport via ABC system (periplasm) | ATP [cytosol] + H2O [cytosol] + Fe2+ [periplasm] -> ADP [cytosol] + Fe2+ [cytosol] + H+ [cytosol] + Phosphate [cytosol] | several | - | WP_028652481.1 or WP_028652621.1 | -
Iron (II) transport in via proton symport (periplasm) | Fe2+ [periplasm] + H+ [periplasm] -> Fe2+ [cytosol] + H+ [cytosol] | several | - | WP_028652553.1 | -
Enterochelin transport (secretion periplasm) | Enterochelin [periplasm] + H+ [periplasm] -> H+ [cytosol] + Enterochelin [extracellular space] | several | - | - | -
Ferroxidase | 4 Fe2+ + 4 H+ + O2 -> 4 Fe3+ + 2 H2O | periplasm | 1.16.3.1 | WP_084151894.1 | -
Mercury (Hg+2) ABC transporter (periplasm) | ATP [cytosol] + H2O [cytosol] + Hg2+ [cytosol] -> ADP [cytosol] + H+ [cytosol] + Phosphate [cytosol] + Hg2+ [periplasm] | several | - | WP_028651487.1 | -
Potassium transport in via proton symport (periplasm) | H+ [periplasm] + Potassium [periplasm] -> H+ [cytosol] + Potassium [cytosol] | several | - | WP_028650729.1 or WP_028651896.1 | -
Magnesium (Mg+2) ABC transporter (ubtake, periplasm) | ATP [cytosol] + H2O [cytosol] + Magnesium [periplasm] -> ADP [cytosol] + H+ [cytosol] + Magnesium [cytosol] + Phosphate [cytosol] | several | 3.6.3.2 | WP_051246847.1 | -
Sodium proton antiporter (H:NA is 2) (periplasm) | Sodium [cytosol] + 2 H+ [periplasm] -> 2 H+ [cytosol] + Sodium [periplasm] | several | - | WP_051247870.1 | -
Sodium transport out via proton antiport (cytoplasm to periplasm) | Sodium [cytosol] + H+ [periplasm] -> H+ [cytosol] + Sodium [periplasm] | several | - | WP_028653159.1 | -
Ammonia reversible transport (periplasm) | Ammonium [periplasm] <-> Ammonium [cytosol] | several | - | none (spontaneous) | -
O2 transport via diffusion (periplasm) | O2 [periplasm] <-> O2 [cytosol] | several | - | none (spontaneous) | -
Phosphate reversible transport via symport (periplasm) | H+ [periplasm] + Phosphate [periplasm] <-> H+ [cytosol] + Phosphate [cytosol] | several | - | WP_028650238.1 | -
Salmochelin S4 transport secretion periplasm | H+ [periplasm] + Salmochelin-S4 [periplasm] -> H+ [cytosol] + Salmochelin-S4 [extracellular space] | several | - | - | -
Cadmium (Cd+2) ABC transporter (periplasm) | ATP [cytosol] + Cadmium [cytosol] + H2O [cytosol] -> ADP [cytosol] + H+ [cytosol] + Phosphate [cytosol] + Cadmium [periplasm] | several | 3.6.3.46 | WP_028651487.1 | -
Cadmium (+2) transport in via permease (no H+) | Cadmium [periplasm] -> Cadmium [cytosol] | several | - | - | -
Cadmium (Cd+2) transport out via proton antiport (periplasm) | Cadmium [cytosol] + H+ [periplasm] -> H+ [cytosol] + Cadmium [periplasm] | several | - | WP_028650120.1 | -
Manganese (Mn+2) transport out via proton antiport (periplasm) | Mn2+ [cytosol] + H+ [periplasm] -> H+ [cytosol] + Mn2+ [periplasm] | several | - | WP_028650120.1 | -
Manganese Mn2 transport via ABC system periplasm | ATP [cytosol] + H2O [cytosol] + Mn2+ [periplasm] -> ADP [cytosol] + H+ [cytosol] + Mn2+ [cytosol] + Phosphate [cytosol] | several | 3.6.3.35 | WP_028651225.1 and WP_028651637.1 and WP_036563964.1 | -
Nickle (Ni+2) ABC transporter (periplasm) | ATP [cytosol] + H2O [cytosol] + Nickel [cytosol] -> ADP [cytosol] + H+ [cytosol] + Phosphate [cytosol] + Nickel [periplasm] | several | 3.6.3.24 | WP_028651487.1 | -
Nickel (+2) transport in via permease (no H+) | Nickel [periplasm] -> Nickel [cytosol] | several | - | - | -
Nickle (Ni+2) transport out via proton antiport (periplasm) | Nickel [cytosol] + H+ [periplasm] -> H+ [cytosol] + Nickel [periplasm] | several | - | WP_028650120.1 | -
Zinc (Zn+2) ABC transporter, efflux (periplasm) | ATP [cytosol] + H2O [cytosol] + Zinc [cytosol] -> ADP [cytosol] + H+ [cytosol] + Phosphate [cytosol] + Zinc [periplasm] | several | 3.6.3.5 | WP_028651487.1 | -
Zinc (Zn+2) transport via ABC system (periplasm) | ATP [cytosol] + H2O [cytosol] + Zinc [periplasm] -> ADP [cytosol] + H+ [cytosol] + Phosphate [cytosol] + Zinc [cytosol] | several | 3.6.3.5 | WP_028651225.1 and WP_028651637.1 and WP_036563964.1 | -
Zinc (Zn+2) transport out via proton antiport (periplasm) | Zinc [cytosol] + H+ [periplasm] -> H+ [cytosol] + Zinc [periplasm] | several | - | WP_028650120.1 | -

Genes: WP_051247801.1, WP_028651487.1, WP_028650120.1, WP_084151900.1, WP_028652333.1, WP_051246434.1, WP_028652379.1, WP_028652481.1, WP_028652621.1, WP_028652553.1, WP_084151894.1, WP_028650729.1, WP_028651896.1, WP_051246847.1, WP_028651225.1, WP_028651637.1, WP_036563964.1, WP_051247870.1, WP_028653159.1, WP_028650238.1